Lipoate biosynthesis in Conexibacter woesei DSM 14684

Genome GCF_000025265.1 (Actinomycetota); 3 of 3 orthologous groups present.

- LipA, Lipoate synthase (COG0320; EC 2.8.1.8): CWOE_RS03710 (WP_012932229.1, 326 aa)
- LipB, Lipoate-protein ligase B (COG0321; EC 2.3.1.181): CWOE_RS03715 (WP_012932230.1, 259 aa)
- LplA, Lipoate-protein ligase A (COG0095; EC 6.3.1.20): CWOE_RS25090 (WP_012936462.1, 245 aa)
